Glycolysis/gluconeogenesis in Parabacteroides distasonis ERR2230146
Subsystem of AGORA2 Parabacteroides distasonis ERR2230146, a genome-scale metabolic model of Parabacteroides distasonis ERR2230146, version 2.01. It holds 24 reactions and 35 genes.
Reactions are grouped by the subsystem they have in other AGORA2 strains.

1. 6-phospho-beta-glucosidase (6PHBG), EC 3.2.1.86
   H2O + Salicin 6-phosphate -> 2-(Hydroxymethyl)phenol + D-Glucose 6-phosphate  (cytoplasm)

2. alpha-D-Glucose 6-phosphate ketol-isomerase (G6PI), EC 5.3.1.9
   D-Glucose 6-phosphate <-> beta-D-glucose 6-phosphate  (cytoplasm)
   Genes: ERR2230146.contigs.RAST.CDS.1695 or ERR2230146.contigs.RAST.CDS.2359 or ERR2230146.contigs.RAST.CDS.1694

3. beta-D-Glucose 6-phosphate ketol-isomerase (G6PI3), EC 5.3.1.9
   beta-D-glucose 6-phosphate <-> D-Fructose 6-phosphate  (cytoplasm)
   Genes: ERR2230146.contigs.RAST.CDS.1695 or ERR2230146.contigs.RAST.CDS.2359 or ERR2230146.contigs.RAST.CDS.1694

4. Phosphofructokinase (PFK), EC 2.7.1.11
   ATP + D-Fructose 6-phosphate -> ADP + D-Fructose 1,6-bisphosphate + H+  (cytoplasm)
   Genes: ERR2230146.contigs.RAST.CDS.2857 or ERR2230146.contigs.RAST.CDS.787 or ERR2230146.contigs.RAST.CDS.4583

5. Fructose-Bisphosphate Aldolase (FBA), EC 4.1.2.13
   D-Fructose 1,6-bisphosphate <-> Dihydroxyacetone phosphate + Glyceraldehyde 3-phosphate  (cytoplasm)
   Genes: ERR2230146.contigs.RAST.CDS.2155 or ERR2230146.contigs.RAST.CDS.3224 or ERR2230146.contigs.RAST.CDS.791

6. Triose-Phosphate Isomerase (TPI), EC 5.3.1.1
   Dihydroxyacetone phosphate <-> Glyceraldehyde 3-phosphate  (cytoplasm)
   Genes: ERR2230146.contigs.RAST.CDS.4667

7. Glyceraldehyde-3-Phosphate Dehydrogenase (GAPD), EC 1.2.1.12, 1.2.1.59
   Glyceraldehyde 3-phosphate + NAD+ + phosphate <-> 3-Phospho-D-glyceroyl phosphate + H+ + NADH  (cytoplasm)
   Genes: ERR2230146.contigs.RAST.CDS.718

8. Phosphoglycerate Kinase (PGK), EC 2.7.2.3
   3-Phospho-D-glycerate + ATP <-> 3-Phospho-D-glyceroyl phosphate + ADP  (cytoplasm)
   Genes: ERR2230146.contigs.RAST.CDS.4152

9. Fructose-Bisphosphatase (FBP), EC 3.1.3.11
   D-Fructose 1,6-bisphosphate + H2O -> D-Fructose 6-phosphate + phosphate  (cytoplasm)
   Genes: ERR2230146.contigs.RAST.CDS.2793

10. Glucose-6-Phosphate Isomerase (PGI), EC 5.3.1.9
   D-Glucose 6-phosphate <-> D-Fructose 6-phosphate  (cytoplasm)
   Genes: ERR2230146.contigs.RAST.CDS.1695 or ERR2230146.contigs.RAST.CDS.2359 or ERR2230146.contigs.RAST.CDS.1694

11. phosphoglucomutase (PGMT2), EC 5.4.2.2
   beta D-Glucose 1-phosphate <-> beta-D-glucose 6-phosphate  (cytoplasm)
   Genes: ERR2230146.contigs.RAST.CDS.2356

12. Phosphoglucomutase (PGMT), EC 5.4.2.2, 5.4.2.5, 5.4.2.8
   D-Glucose 1-phosphate <-> D-Glucose 6-phosphate  (cytoplasm)
   Genes: ERR2230146.contigs.RAST.CDS.4010

13. Acetyl Coenzyme A Synthetase (ACS), EC 6.2.1.1
   Acetate + ATP + CoA -> Acetyl-CoA + AMP + Diphosphate  (cytoplasm)

14. pyruvate dehydrogenase (dihydrolipoamide) reversible (PDHbr), EC 2.3.1.12
   S-Acetyldihydrolipoamide + CoA <-> Acetyl-CoA + dihydrolipoamide  (cytoplasm)
   Genes: ERR2230146.contigs.RAST.CDS.4165

15. pyruvate dehydrogenase (dihydrolipoamide dehydrogenase) (PDHc), EC 1.8.1.4
   dihydrolipoamide + NAD+ -> H+ + lipoamide + NADH  (cytoplasm)
   Genes: ERR2230146.contigs.RAST.CDS.4810 or ERR2230146.contigs.RAST.CDS.4167 or ERR2230146.contigs.RAST.CDS.4125

16. Enolase (ENO), EC 4.2.1.11
   D-Glycerate 2-phosphate <-> H2O + Phosphoenolpyruvate  (cytoplasm)
   Genes: ERR2230146.contigs.RAST.CDS.1795 or ERR2230146.contigs.RAST.CDS.3023

17. Pyruvate Kinase (PYK), EC 2.7.1.40
   ADP + H+ + Phosphoenolpyruvate -> ATP + Pyruvate  (cytoplasm)
   Genes: ERR2230146.contigs.RAST.CDS.3198

18. Pyruvate,phosphate dikinase. (PPDK), EC 2.7.9.1
   ATP + phosphate + Pyruvate -> AMP + H+ + Phosphoenolpyruvate + Diphosphate  (cytoplasm)
   Genes: ERR2230146.contigs.RAST.CDS.4587

19. phosphoenolpyruvate synthase (PPS), EC 2.7.9.2
   ATP + H2O + Pyruvate -> AMP + 2 H+ + Phosphoenolpyruvate + phosphate  (cytoplasm)
   Genes: ERR2230146.contigs.RAST.CDS.1314

20. aldose 1-epimerase (glucose), reversible (GALM1r), EC 5.1.3.3
   beta D-glucose <-> D-glucose  (cytoplasm)
   Genes: ERR2230146.contigs.RAST.CDS.3804 or ERR2230146.contigs.RAST.CDS.4308

21. Hexokinase (D-Glucose:ATP) (HEX1), EC 2.7.1.1, 2.7.1.2
   ATP + D-glucose -> ADP + D-Glucose 6-phosphate + H+  (cytoplasm)
   Genes: ERR2230146.contigs.RAST.CDS.2505 or ERR2230146.contigs.RAST.CDS.2675 or ERR2230146.contigs.RAST.CDS.1693 or ERR2230146.contigs.RAST.CDS.110 or ERR2230146.contigs.RAST.CDS.1006 or ERR2230146.contigs.RAST.CDS.3290

22. ATPD-glucose 6-phosphotransferase (HEXb), EC 2.7.1.1
   ATP + beta D-glucose -> ADP + beta-D-glucose 6-phosphate + H+  (cytoplasm)
   Genes: ERR2230146.contigs.RAST.CDS.110 or ERR2230146.contigs.RAST.CDS.1006 or ERR2230146.contigs.RAST.CDS.2505 or ERR2230146.contigs.RAST.CDS.2675 or ERR2230146.contigs.RAST.CDS.1693 or ERR2230146.contigs.RAST.CDS.3290

23. Phosphofructokinase (PFK_2), EC 2.7.1.11
   ATP + D-Tagatose 6-phosphate -> ADP + H+ + D-Tagatose 1,6-biphosphate  (cytoplasm)
   Genes: ERR2230146.contigs.RAST.CDS.4583 or ERR2230146.contigs.RAST.CDS.2857 or ERR2230146.contigs.RAST.CDS.787

24. Phosphoglycerate Mutase (PGM), EC 5.4.2.1, 5.4.2.11, 5.4.2.12
   D-Glycerate 2-phosphate <-> 3-Phospho-D-glycerate  (cytoplasm)
   Genes: ERR2230146.contigs.RAST.CDS.790 or ERR2230146.contigs.RAST.CDS.239 or ERR2230146.contigs.RAST.CDS.4720

Genes: ERR2230146.contigs.RAST.CDS.1795, ERR2230146.contigs.RAST.CDS.3023, ERR2230146.contigs.RAST.CDS.2155, ERR2230146.contigs.RAST.CDS.3224, ERR2230146.contigs.RAST.CDS.791, ERR2230146.contigs.RAST.CDS.2793, ERR2230146.contigs.RAST.CDS.1695, ERR2230146.contigs.RAST.CDS.2359, ERR2230146.contigs.RAST.CDS.1694, ERR2230146.contigs.RAST.CDS.3804, ERR2230146.contigs.RAST.CDS.4308, ERR2230146.contigs.RAST.CDS.718, ERR2230146.contigs.RAST.CDS.2505, ERR2230146.contigs.RAST.CDS.2675, ERR2230146.contigs.RAST.CDS.1693, ERR2230146.contigs.RAST.CDS.110, ERR2230146.contigs.RAST.CDS.1006, ERR2230146.contigs.RAST.CDS.3290, ERR2230146.contigs.RAST.CDS.4165, ERR2230146.contigs.RAST.CDS.4810, ERR2230146.contigs.RAST.CDS.4167, ERR2230146.contigs.RAST.CDS.4125, ERR2230146.contigs.RAST.CDS.2857, ERR2230146.contigs.RAST.CDS.787, ERR2230146.contigs.RAST.CDS.4583, ERR2230146.contigs.RAST.CDS.4152, ERR2230146.contigs.RAST.CDS.790, ERR2230146.contigs.RAST.CDS.239, ERR2230146.contigs.RAST.CDS.4720, ERR2230146.contigs.RAST.CDS.4010, ERR2230146.contigs.RAST.CDS.2356, ERR2230146.contigs.RAST.CDS.4587, ERR2230146.contigs.RAST.CDS.1314, ERR2230146.contigs.RAST.CDS.3198, ERR2230146.contigs.RAST.CDS.4667